Glutathione metabolism in Lentisphaera araneosa HTCC2155

Class: Sulfur metabolism. Proteins placed by automatic annotation (unreviewed entries).

Member: gamma-glutamyltransferase (EC 2.3.2.2); glutathione gamma-glutamate hydrolase (EC 3.4.19.13). Genes: LNTAR_02884 (A6DTD9)
  an N-terminal (5-L-glutamyl)-[peptide] + an alpha-amino acid = 5-L-glutamyl amino acid + an N-terminal L-alpha-aminoacyl-[peptide] [RHEA:23904]
  an S-substituted glutathione + H2O = an S-substituted L-cysteinylglycine + L-glutamate [RHEA:59468]
  glutathione + H2O = L-cysteinylglycine + L-glutamate [RHEA:28807]
Member: glutathione gamma-glutamate hydrolase (EC 3.4.19.13); gamma-glutamyltransferase (EC 2.3.2.2). Genes: LNTAR_05426 (A6DLS2)
  an S-substituted glutathione + H2O = an S-substituted L-cysteinylglycine + L-glutamate [RHEA:59468]
  an N-terminal (5-L-glutamyl)-[peptide] + an alpha-amino acid = 5-L-glutamyl amino acid + an N-terminal L-alpha-aminoacyl-[peptide] [RHEA:23904]
  glutathione + H2O = L-cysteinylglycine + L-glutamate [RHEA:28807]
